One subsystem of Psolitum (Penicillium-GEMs), a genome-scale metabolic model of Penicillium solitum: 5 reactions and 5 genes.
The model file names no subsystems; reactions are grouped by the subsystem or pathway that their identifiers have in BiGG, VMH, KEGG or MetaCyc, so a group may be only a fragment of its pathway.

1. no name ENZRXN-1427
   (S)-(+)-allantoin + H2O -> allantoate + H+  (CCO-CYTOSOL)
   Genes: PENSP10T00000002751

2. no name ENZRXN3O-1240
   allantoate + H2O -> S-ureidoglycolate + urea  (CCO-CYTOSOL)
   Genes: PENSP10T00000010323

3. no name ENZRXN-14398
   S-ureidoglycolate -> urea + glyoxylate  (CCO-CYTOSOL)
   Genes: PENSP10T00000006076

4. no name ENZRXN3O-319
   ATP + urea + H2O + CO2 -> ADP + phosphate + urea-1-carboxylate + 2 H+  (CCO-CYTOSOL)
   Genes: PENSP10T00000009171

5. no name ENZRXN3O-933
   3 H+ + urea-1-carboxylate + H2O -> 2 ammonium + 2 CO2  (CCO-CYTOSOL)
   Genes: PENSP10T00000000920

Subsystem: superpathway of allantoin degradation in yeast